A KEGG organism pathway
Organism: Aquibium oceanicum (Prokaryotes > Bacteria > Alphaproteobacteria > Aquibium)
Derived from the reference map by orthology, which does not show that the pathway is active here.
Only part of this genome's gene assignments is listed here.

Reactions:
  1-Hydroxymethylnaphthalene => 1-Naphthaldehyde. 1-Hydroxymethylnaphthalene + NAD+ <=> 1-Naphthaldehyde + NADH + H+ (R06917, EC 1.1.1.1). Catalysed by S-(hydroxymethyl)glutathione dehydrogenase / alcohol dehydrogenase: BSQ44_11515.
  (2-Naphthyl)methanol => 2-Naphthaldehyde. (2-Naphthyl)methanol + NAD+ <=> 2-Naphthaldehyde + NADH + H+ (R06927, EC 1.1.1.1). Catalysed by S-(hydroxymethyl)glutathione dehydrogenase / alcohol dehydrogenase: BSQ44_11515.

Name of this pathway: Naphthalene degradation - Aquibium oceanicum
KEGG pathway meso00626
Class: Metabolism > Xenobiotics biodegradation and metabolism
